Pathway: Propanoate metabolism - Lactiplantibacillus paraplantarum
KEGG pathway lpx00640
Organism: Lactiplantibacillus paraplantarum (Prokaryotes > Bacteria > Bacilli > Lactiplantibacillus)
The steps and any description are KEGG's general ones. This genome's genes are matched to them by orthology.
Class: Metabolism > Carbohydrate metabolism

[Reactions]
- Propanoyl phosphate <=> Propanoyl-CoA. Propanoyl-CoA + Orthophosphate <=> Propanoyl phosphate + CoA (R00921, EC 2.3.1.8). Catalysed by phosphate acetyltransferase: ASU28_04670.
- 2-Oxobutanoate <=> Propanoyl-CoA. 2-Oxobutanoate + CoA <=> Propanoyl-CoA + Formate (R06987, EC 2.3.1.54). Catalysed by formate C-acetyltransferase: ASU28_13235.
- Enzyme N6-(dihydrolipoyl)lysine => Enzyme N6-(lipoyl)lysine. Enzyme N6-(dihydrolipoyl)lysine + NAD+ <=> Enzyme N6-(lipoyl)lysine + NADH + H+ (R07618, EC 1.8.1.4). Catalysed by dihydrolipoyl dehydrogenase: ASU28_09255.
- Propanoate <=> Propanoyl phosphate. ATP + Propanoate <=> ADP + Propanoyl phosphate (R01353, EC 2.7.2.1). Catalysed by acetate kinase: ASU28_01730, ASU28_03700, ASU28_09735.
- Acetyl-CoA => Malonyl-CoA. ATP + Acetyl-CoA + HCO3- <=> ADP + Orthophosphate + Malonyl-CoA (R00742, EC 6.4.1.2). Catalysed by acetyl-CoA carboxylase, biotin carboxylase subunit: ASU28_04020, ASU28_06965; acetyl-CoA carboxylase carboxyl transferase subunit alpha: ASU28_04030, ASU28_06975; acetyl-CoA carboxylase carboxyl transferase subunit beta: ASU28_04025, ASU28_06970; acetyl-CoA carboxylase biotin carboxyl carrier protein: ASU28_01885, ASU28_04015, ASU28_06955.
- 2-Hydroxybutanoic acid <=> 2-Oxobutanoate. 2-Hydroxybutanoic acid + NAD+ <=> 2-Oxobutanoate + NADH + H+ (R01000, EC 1.1.1.27). Catalysed by L-lactate dehydrogenase: ASU28_00750, ASU28_01835, ASU28_02465, ASU28_04915, ASU28_10160.
- Propanal => Propane-1-ol. Propane-1-ol + NAD+ <=> Propanal + NADH + H+ (R02377, EC 1.1.1.202). Catalysed by 1,3-propanediol dehydrogenase: ASU28_12380.
